MapMan bin: Protein translocation > peroxisome > importomer translocation system > receptor monoubiquitination system > E3 ubiquitin ligase component *(Pex12)
Species: Solanum tuberosum
Database: MapMan bin assignment (Mercator4 v7, UniTato)
Identifier: 23.4.1.3.2
Parent bin: Protein translocation > peroxisome > importomer translocation system > receptor monoubiquitination system

Genes assigned to this bin (1):
- Soltu.DM.05G025500
